Siroheme biosynthesis in Pseudocercospora fuligena

Class: Porphyrin-containing compound metabolism. Proteins placed by automatic annotation (unreviewed entries).

Sub-pathway: sirohydrochlorin from precorrin-2
Step 1 of 1: precorrin-2 dehydrogenase (EC 1.3.1.76). Genes: HII31_04329 (A0A8H6RKW1)
  precorrin-2 + NAD(+) = sirohydrochlorin + NADH + 2 H(+) [RHEA:15613]
